Sucrose metabolism in Alkalibacterium subtropicum

Class: Glycan biosynthesis. Proteins placed by automatic annotation (unreviewed entries).

Other members. Genes: SAMN04488102_1109 (A0A1I1K1M8)
